AGORA2 Parabacteroides goldsteinii CL02T12C30: Vitamin B2 metabolism
Organism: Parabacteroides goldsteinii CL02T12C30
13 reactions and 15 genes.
Reactions are grouped by the subsystem they have in other AGORA2 strains.

reaction | equation | compartment | EC | gene rule | PMID
DB4PS: 3,4-Dihydroxy-2-butanone-4-phosphate synthase | D-ribulose 5-phosphate(2-) -> 3,4-dihydroxy-2-butanone 4-phosphate + Formate + H+ | cytoplasm | 4.1.99.12 | 999418.3."2988_6.peg or 999418.3.621_6".peg | -
RBFSa: riboflavin synthase | 4-(1-D-Ribitylamino)-5-aminouracil + 3,4-dihydroxy-2-butanone 4-phosphate -> 6,7-Dimethyl-8-(1-D-ribityl)lumazine + 2 H2O + phosphate | cytoplasm | 2.5.1.9 | 999418.3.2297_8.peg | -
RBFSb: riboflavin synthase | 2 6,7-Dimethyl-8-(1-D-ribityl)lumazine -> 4-(1-D-Ribitylamino)-5-aminouracil + Riboflavin | cytoplasm | 2.5.1.9 | 999418.3.4898_10.peg | -
RBFK: Riboflavin Kinase | ATP + Riboflavin -> ADP + FMN + H+ | cytoplasm | 2.7.1.26 | 999418.3.668_17_19.peg | -
FMNAT: FMN Adenylyltransferase | ATP + FMN + H+ -> FAD + Diphosphate | cytoplasm | 2.7.7.2 | 999418.3.668_17_19.peg | -
FMNRx: FMN reductase | FMN + H+ + NADH -> Reduced FMN + NAD+ | cytoplasm | 1.5.1.29 | K6V26_RS20830 [WP_009860766.1] | -
DHPPDA2: diaminohydroxyphosphoribosylaminopryrimidine deaminase (25drapp) | 2,5-Diamino-6-(ribosylamino)-4-(3H)-pyrimidinone 5-phosphate + H2O + H+ -> 5-Amino-6-(5-phosphoribosylamino)uracil + Ammonium | cytoplasm | 3.5.4.26 | 999418.3.2764_2_5.peg | -
APRAUR: 5-amino-6-(5-phosphoribosylamino)uracil reductase | 5-Amino-6-(5-phosphoribosylamino)uracil + H+ + NADPH -> 5-Amino-6-(5-phosphoribitylamino)uracil + NADP+ | cytoplasm | 1.1.1.193 | 999418.3.2764_2_5.peg | -
PMDPHT: pyrimidine phosphatase | 5-Amino-6-(5-phosphoribitylamino)uracil + H2O -> 4-(1-D-Ribitylamino)-5-aminouracil + phosphate | cytoplasm | 3.1.3.- | - | -
FERO: Ferroxidase | 4 Fe2+ + 4 H+ + O2 -> 4 Fe3+ + 2 H2O | cytoplasm | 1.16.3.1 | HMPREF1076_RS23490 | -
GTPCII: GTP cyclohydrolase II | GTP + 3 H2O -> 2,5-Diamino-6-hydroxy-4-(5-phosphoribosylamino)-pyrimidine + Formate + 2 H+ + Diphosphate | cytoplasm | 3.5.4.25 | 999418.3.2988_6.peg | -
DHPPDA: diaminohydroxyphosphoribosylaminopyrimidine deaminase | 2,5-Diamino-6-hydroxy-4-(5-phosphoribosylamino)-pyrimidine + H2O + H+ -> 5-Amino-6-(5-phosphoribosylamino)uracil + Ammonium | cytoplasm | 3.5.4.26 | (HMPREF1076_RS13515 and HMPREF1076_RS13515) or guaD [WP_007656865.1] or HMPREF1076_RS18915 | -
GTPDPK: GTP diphosphokinase | ATP + GTP -> AMP + Guanosine 3-diphosphate 5-triphosphate + H+ | cytoplasm | 2.7.6.5 | HMPREF1076_RS12120 or HMPREF1076_RS01810 or WP_009859839.1 | -